A KEGG organism pathway
Organism: Neobacillus niacini (Prokaryotes > Bacteria > Bacilli > Neobacillus)
Derived from the reference map by orthology, which does not show that the pathway is active here.
Only part of this genome's gene assignments is listed here.

## Reactions
- Propanoyl-CoA <=> Propenoyl-CoA. Electron-transferring flavoprotein + Propanoyl-CoA <=> Reduced electron-transferring flavoprotein + Propenoyl-CoA (R04432, EC 1.3.8.1). Catalysed by butyryl-CoA dehydrogenase: ACN6MT_05045.
- Oxaloacetate + Propanoyl-CoA <=> 2-Methylcitrate. 2-Methylcitrate + CoA <=> Propanoyl-CoA + Oxaloacetate + H2O (R00931, EC 2.3.3.5). Catalysed by 2-methylcitrate synthase: citZ (ACN6MT_11610).
- (Z)-But-2-ene-1,2,3-tricarboxylate <=> (2S,3R)-3-Hydroxybutane-1,2,3-tricarboxylate. (2S,3R)-3-Hydroxybutane-1,2,3-tricarboxylate <=> (Z)-But-2-ene-1,2,3-tricarboxylate + H2O (R04425, EC 4.2.1.99). Catalysed by aconitate hydratase A / 2-methylisocitrate dehydratase: acnA (ACN6MT_18200).
- (2S,3R)-3-Hydroxybutane-1,2,3-tricarboxylate <=> Succinate. (2S,3R)-3-Hydroxybutane-1,2,3-tricarboxylate <=> Pyruvate + Succinate (R00409, EC 4.1.3.30). Catalysed by isocitrate/methylisocitrate lyase: aceA (ACN6MT_01875).
- Propanoyl-CoA <=> Propionyladenylate. Propionyladenylate + CoA <=> AMP + Propanoyl-CoA (R00926, EC 6.2.1.1). Catalysed by acetyl-CoA synthetase: acsA (ACN6MT_11095).
- Propionyladenylate <=> Propanoate. ATP + Propanoate <=> Diphosphate + Propionyladenylate (R01354, EC 6.2.1.1). Catalysed by acetyl-CoA synthetase: acsA.
- Propanoate <=> Propanoyl-CoA. ATP + Propanoate + CoA <=> ADP + Orthophosphate + Propanoyl-CoA (R00920, EC 6.2.1.13). Catalysed by acetate---CoA ligase (ADP-forming) subunit alpha: ACN6MT_17240.
- Propanoyl-CoA => 2-Oxobutanoate. 2 Oxidized ferredoxin + 2-Oxobutanoate + CoA <=> 2 Reduced ferredoxin + Propanoyl-CoA + CO2 + 2 H+ (R01199, EC 1.2.7.1). Catalysed by pyruvate ferredoxin oxidoreductase alpha subunit: ACN6MT_25945.
- Propanoyl phosphate <=> Propanoyl-CoA. Propanoyl-CoA + Orthophosphate <=> Propanoyl phosphate + CoA (R00921, EC 2.3.1.8). Catalysed by phosphate acetyltransferase: pta (ACN6MT_04935).
- 2-Oxobutanoate <=> Propanoyl-CoA. 2-Oxobutanoate + CoA <=> Propanoyl-CoA + Formate (R06987, EC 2.3.1.54). Catalysed by formate C-acetyltransferase: pflB (ACN6MT_15010).
- Enzyme N6-(dihydrolipoyl)lysine => Enzyme N6-(lipoyl)lysine. Enzyme N6-(dihydrolipoyl)lysine + NAD+ <=> Enzyme N6-(lipoyl)lysine + NADH + H+ (R07618, EC 1.8.1.4). Catalysed by dihydrolipoyl dehydrogenase: lpdA (ACN6MT_00365), lpdA (ACN6MT_13435), lpdA (ACN6MT_17360), lpdA (ACN6MT_19240), lpdA (ACN6MT_25650).
- Acetyl-CoA => Malonyl-CoA. ATP + Acetyl-CoA + HCO3- <=> ADP + Orthophosphate + Malonyl-CoA (R00742, EC 6.4.1.2). Catalysed by acetyl-CoA carboxylase, biotin carboxylase subunit: accC (ACN6MT_13335), accC (ACN6MT_23175); acetyl-CoA carboxylase carboxyl transferase subunit beta: accD (ACN6MT_11575).
- Succinate <=> Succinyl-CoA. ATP + Succinate + CoA <=> ADP + Orthophosphate + Succinyl-CoA (R00405, EC 6.2.1.5). Catalysed by succinyl-CoA synthetase alpha subunit: sucD (ACN6MT_24935); succinyl-CoA synthetase beta subunit: sucC (ACN6MT_24940).
- Glycerone phosphate => Methylglyoxal. Glycerone phosphate <=> Methylglyoxal + Orthophosphate (R01016, EC 4.2.3.3). Catalysed by methylglyoxal synthase: mgsA (ACN6MT_14130).
- (S)-Lactaldehyde <=> Methylglyoxal. (S)-Lactaldehyde + NADP+ <=> Methylglyoxal + NADPH + H+ (R02260, EC 1.1.1.283). Catalysed by methylglyoxal/glyoxal reductase: ACN6MT_08685.

Name of this pathway: Propanoate metabolism - Neobacillus niacini
KEGG pathway nna00640
Class: Metabolism > Carbohydrate metabolism
